# Tyrosine metabolism - Kitasatospora sp. MMS16-BH015
KEGG pathway kit00350
Organism: Kitasatospora sp. MMS16-BH015 (Prokaryotes > Bacteria > Actinomycetota > Kitasatospora)
Derived from the reference map by orthology, which does not show that the pathway is active here.
Only part of this genome's gene assignments is listed here.
Class: Metabolism > Amino acid metabolism

Tyrosine degradation, tyrosine => homogentisate (module M00044, partly present):
Step 1: L-Tyrosine <=> 3-(4-Hydroxyphenyl)pyruvate. L-Tyrosine + 2-Oxoglutarate <=> 3-(4-Hydroxyphenyl)pyruvate + L-Glutamate (R00734, EC 2.6.1.1, 2.6.1.9). Catalysed by aspartate aminotransferase: CFP65_2998; histidinol-phosphate aminotransferase: CFP65_1221, CFP65_1778, CFP65_3473, CFP65_3905, CFP65_5432, CFP65_5548.
Step 2: 3-(4-Hydroxyphenyl)pyruvate => Homogentisate. 3-(4-Hydroxyphenyl)pyruvate + Oxygen <=> Homogentisate + CO2 (R02521, EC 1.13.11.27). Catalysed by 4-hydroxyphenylpyruvate dioxygenase: CFP65_6094.
Step 3: Homogentisate => 4-Maleylacetoacetate. Homogentisate + Oxygen <=> 4-Maleylacetoacetate (R02519, EC 1.13.11.5). Catalysed by homogentisate 1,2-dioxygenase: CFP65_6093.
Step 4: 4-Maleylacetoacetate => 4-Fumarylacetoacetate. Reaction R03181.
Step 5: 4-Fumarylacetoacetate => Acetoacetate + Fumarate. Acetoacetate + Fumarate <=> 4-Fumarylacetoacetate + H2O (R01364, EC 3.7.1.2). Catalysed by fumarylacetoacetase: CFP65_6091.

Further reactions:
  2-Hydroxy-5-carboxymethylmuconate semialdehyde <=> 5-Carboxymethyl-2-hydroxymuconate. 2-Hydroxy-5-carboxymethylmuconate semialdehyde + NAD+ + H2O <=> 5-Carboxymethyl-2-hydroxymuconate + NADH + H+ (R04418, EC 1.1.1.312). Catalysed by 2-hydroxy-4-carboxymuconate semialdehyde hemiacetal dehydrogenase: CFP65_0439.
  5-Carboxymethyl-2-hydroxymuconate <=> 5-Carboxy-2-oxohept-3-enedioate (R04379, EC 5.3.3.10). Catalysed by 5-carboxymethyl-2-hydroxymuconate isomerase: CFP65_1082.
  3,4-Dihydroxy-L-phenylalanine => Dopamine. 3,4-Dihydroxy-L-phenylalanine <=> Dopamine + CO2 (R02080, EC 4.1.1.28). Catalysed by aromatic-L-amino-acid/L-tryptophan decarboxylase: CFP65_1951, CFP65_6901.
  L-Tyrosine => Tyramine. L-Tyrosine <=> Tyramine + CO2 (R00736, EC 4.1.1.28). Catalysed by aromatic-L-amino-acid/L-tryptophan decarboxylase: CFP65_1951, CFP65_6901.
  Tyramine => 4-Hydroxyphenylacetaldehyde. Tyramine + H2O + Oxygen <=> 4-Hydroxyphenylacetaldehyde + Ammonia + Hydrogen peroxide (R02382, EC 1.4.3.4). Catalysed by monoamine oxidase: CFP65_0127, CFP65_0138, CFP65_0548, CFP65_6980.
  Maleylpyruvate <=> 3-Fumarylpyruvate (R03868, EC 5.2.1.4). Catalysed by maleylpyruvate isomerase: CFP65_4520, CFP65_5426.
  3-Fumarylpyruvate => Pyruvate + Fumarate. 3-Fumarylpyruvate + H2O <=> Fumarate + Pyruvate (R01085, EC 3.7.1.5). Catalysed by acylpyruvate hydrolase: CFP65_1366.
  4-Hydroxyphenylacetate => 3,4-Dihydroxyphenylacetate. 4-Hydroxyphenylacetate + Oxygen + NADH + H+ <=> 3,4-Dihydroxyphenylacetate + NAD+ + H2O (R02698, EC 1.14.14.9). Catalysed by 4-hydroxyphenylacetate 3-monooxygenase: CFP65_1244.
  4-Hydroxyphenylacetaldehyde => 4-Hydroxyphenylethanol. 4-Hydroxyphenylethanol + NAD+ <=> 4-Hydroxyphenylacetaldehyde + NADH + H+ (R04304, EC 1.1.1.90). Catalysed by aryl-alcohol dehydrogenase: CFP65_6109, CFP65_7287.
  2-Hydroxy-5-carboxymethylmuconate semialdehyde <=> 5-Carboxymethyl-2-hydroxymuconate. 2-Hydroxy-5-carboxymethylmuconate semialdehyde + NADP+ + H2O <=> 5-Carboxymethyl-2-hydroxymuconate + NADPH + H+ (R04419, EC 1.1.1.312). Catalysed by 2-hydroxy-4-carboxymuconate semialdehyde hemiacetal dehydrogenase: CFP65_0439.
  Succinate semialdehyde => Succinate. Succinate semialdehyde + NAD+ + H2O <=> Succinate + NADH + H+ (R00713, EC 1.2.1.16). Catalysed by succinate-semialdehyde dehydrogenase / glutarate-semialdehyde dehydrogenase: CFP65_0732, CFP65_2897.
  Succinate semialdehyde => Succinate. Succinate semialdehyde + NADP+ + H2O <=> Succinate + NADPH + H+ (R00714, EC 1.2.1.16, 1.2.1.79). Catalysed by succinate-semialdehyde dehydrogenase / glutarate-semialdehyde dehydrogenase: CFP65_0732, CFP65_2897.
  Dopamine => 3,4-Dihydroxyphenylacetaldehyde. Dopamine + H2O + Oxygen <=> 3,4-Dihydroxyphenylacetaldehyde + Ammonia + Hydrogen peroxide (R04300, EC 1.4.3.4). Catalysed by monoamine oxidase: CFP65_0127, CFP65_0138, CFP65_0548, CFP65_6980.
  3-Methoxytyramine => 3-Methoxy-4-hydroxyphenylacetaldehyde. 3-Methoxytyramine + H2O + Oxygen <=> 3-Methoxy-4-hydroxyphenylacetaldehyde + Hydrogen peroxide + Ammonia (R04890, EC 1.4.3.4). Catalysed by monoamine oxidase: CFP65_0127, CFP65_0138, CFP65_0548, CFP65_6980.
  L-Noradrenaline => 3,4-Dihydroxymandelaldehyde. L-Noradrenaline + H2O + Oxygen <=> 3,4-Dihydroxymandelaldehyde + Ammonia + Hydrogen peroxide (R02532, EC 1.4.3.4). Catalysed by monoamine oxidase: CFP65_0127, CFP65_0138, CFP65_0548, CFP65_6980.
  L-Normetanephrine => 3-Methoxy-4-hydroxyphenylglycolaldehyde. L-Normetanephrine + H2O + Oxygen <=> 3-Methoxy-4-hydroxyphenylglycolaldehyde + Ammonia + Hydrogen peroxide (R04893, EC 1.4.3.4). Catalysed by monoamine oxidase: CFP65_0127, CFP65_0138, CFP65_0548, CFP65_6980.
  L-Adrenaline => 3,4-Dihydroxymandelaldehyde. L-Adrenaline + H2O + Oxygen <=> 3,4-Dihydroxymandelaldehyde + Methylamine + Hydrogen peroxide (R02919, EC 1.4.3.4). Catalysed by monoamine oxidase: CFP65_0127, CFP65_0138, CFP65_0548, CFP65_6980.
  L-Metanephrine => 3-Methoxy-4-hydroxyphenylglycolaldehyde. L-Metanephrine + H2O + Oxygen <=> 3-Methoxy-4-hydroxyphenylglycolaldehyde + Hydrogen peroxide + Methylamine (R04894, EC 1.4.3.4). Catalysed by monoamine oxidase: CFP65_0127, CFP65_0138, CFP65_0548, CFP65_6980.
  3-Hydroxyphenylacetate => 3,4-Dihydroxyphenylacetate. 3-Hydroxyphenylacetate + Oxygen + NADH + H+ <=> 3,4-Dihydroxyphenylacetate + NAD+ + H2O (R03299, EC 1.14.14.9). Catalysed by 4-hydroxyphenylacetate 3-monooxygenase: CFP65_1244.
  3,4-Dihydroxyphenylethyleneglycol <=> 3,4-Dihydroxymandelaldehyde. 3,4-Dihydroxyphenylethyleneglycol + NAD+ <=> 3,4-Dihydroxymandelaldehyde + NADH + H+ (R04880, EC 1.1.1.1). Catalysed by S-(hydroxymethyl)glutathione dehydrogenase / alcohol dehydrogenase: CFP65_2115; acetaldehyde dehydrogenase / alcohol dehydrogenase: CFP65_2527.
